# Quorum sensing - Moraxella nasicaprae
KEGG pathway mnc02024
Organism: Moraxella nasicaprae (Prokaryotes > Bacteria > other Gammaproteobacteria > Moraxella)
Projected from a reference pathway through KEGG orthologs, so not all of it need apply to this organism.
Class: Cellular Processes > Cellular community - prokaryotes

Genes
* hfq (LU297_00845): RNA chaperone Hfq [K03666]
* trpE (LU297_03745): anthranilate synthase component I [K01657; EC 4.1.3.27]
* LU297_00280: aminodeoxychorismate/anthranilate synthase component II [K01658; EC 4.1.3.27]
* LU297_01550: 3-deoxy-7-phosphoheptulonate synthase [K01626; EC 2.5.1.54]
* LU297_00585: ATP-binding protein [K07645; EC 2.7.13.3]
* LU297_02190: N-acyl homoserine lactonase family protein [K13075; EC 3.1.1.81]
* LU297_03110: AMP-binding protein [K01897; EC 6.2.1.3]
* LU297_03125: AMP-binding protein [K01897; EC 6.2.1.3]
* LU297_06590: transcriptional repressor [K09823]
* ribA (LU297_01065): GTP cyclohydrolase II [K01497; EC 3.5.4.25]
* ribD (LU297_04970): bifunctional diaminohydroxyphosphoribosylaminopyrimidine deaminase/5-amino-6-(5-phosphoribosylamino)uracil reductase RibD [K11752; EC 3.5.4.26, 1.1.1.193]
* LU297_01405: efflux transporter outer membrane subunit [K18139]
* LU297_02975: ABC transporter substrate-binding protein [K15580]
* LU297_02980: ABC transporter substrate-binding protein [K15580]
* LU297_02985: peptide ABC transporter substrate-binding protein [K15580]
* oppB (LU297_02990): oligopeptide ABC transporter permease OppB [K15581]
* oppC (LU297_02995): oligopeptide ABC transporter permease OppC [K15582]
* LU297_03000: ABC transporter ATP-binding protein [K10823]
* LU297_07340: ABC transporter substrate-binding protein [K02035]
* LU297_07335: ABC transporter permease [K02033]
* LU297_07330: ABC transporter permease [K02034]
* LU297_07325: ATP-binding cassette domain-containing protein [K02031]
* yidC (LU297_04955): membrane protein insertase YidC [K03217]
* secE (LU297_06305): preprotein translocase subunit SecE [K03073]
* secG (LU297_05885): preprotein translocase subunit SecG [K03075]
* secY (LU297_03420): preprotein translocase subunit SecY [K03076]
* yajC (LU297_09980): preprotein translocase subunit YajC [K03210]
* secA (LU297_03690): preprotein translocase subunit SecA [K03070; EC 7.4.2.8]
* ftsY (LU297_09480): signal recognition particle-docking protein FtsY [K03110]
* secB (LU297_02420): protein-export chaperone SecB [K03071]
* ffh (LU297_01150): signal recognition particle protein [K03106; EC 3.6.5.4]
